One subsystem of AGORA2 Faecalibacterium prausnitzii A2 165, a genome-scale metabolic model of Faecalibacterium prausnitzii A2 165, version 2.01: 11 reactions and 7 genes.

1. 1-deoxy-D-xylulose 5-phosphate synthase, EC 4.1.3.37
   Glyceraldehyde 3-phosphate + H+ + Pyruvate → CO2 + 1-deoxy-D-xylulose 5-phosphate  (cytosol)
   Genes: 411483.3.1694.peg

2. 1-deoxy-D-xylulose reductoisomerase, reversible, EC 1.1.1.267
   1-deoxy-D-xylulose 5-phosphate + H+ + NADPH ⇌ 2-C-methyl-D-erythritol 4-phosphate + NADP+  (cytosol)
   Genes: g.1372.peg.1065 or g.1372.peg.1277

3. 2-C-methyl-D-erythritol 4-phosphate cytidylyltransferase, EC 2.7.7.60
   2-C-methyl-D-erythritol 4-phosphate + CTP + H+ → 4-(cytidine 5-diphospho)-2-C-methyl-D-erythritol + Diphosphate  (cytosol)

4. 4-(cytidine 5-diphospho)-2-C-methyl-D-erythritol kinase, EC 2.7.1.148
   4-(cytidine 5-diphospho)-2-C-methyl-D-erythritol + ATP → 2-phospho-4-(cytidine 5-diphospho)-2-C-methyl-D-erythritol + ADP + H+  (cytosol)
   Genes: g.1372.peg.1565

5. 2-C-methyl-D-erythritol 2,4-cyclodiphosphate synthase, EC 4.6.1.12
   2-phospho-4-(cytidine 5-diphospho)-2-C-methyl-D-erythritol → 2-C-methyl-D-erythritol 2,4-cyclodiphosphate + CMP  (cytosol)
   Genes: g.1372.peg.268

6. 2C-methyl-D-erythritol 2,4 cyclodiphosphate dehydratase, EC 1.17.7.1
   2-C-methyl-D-erythritol 2,4-cyclodiphosphate + NADH → 1-hydroxy-2-methyl-2-(E)-butenyl 4-diphosphate + H2O + NAD+  (cytosol)
   Genes: g.1372.peg.1665

7. 1-hydroxy-2-methyl-2-(E)-butenyl 4-diphosphate reductase (dmpp), EC 1.17.1.2
   1-hydroxy-2-methyl-2-(E)-butenyl 4-diphosphate + H+ + NADH → Dimethylallyl diphosphate + H2O + NAD+  (cytosol)

8. 1-hydroxy-2-methyl-2-(E)-butenyl 4-diphosphate reductase (ipdp), EC 1.17.1.2
   1-hydroxy-2-methyl-2-(E)-butenyl 4-diphosphate + H+ + NADH → H2O + Isopentenyl diphosphate + NAD+  (cytosol)

9. geranylgeranyltranstransferase, EC 2.5.1.81
   2-trans,6-trans,10-trans-geranylgeranyl diphosphate(3-) + Isopentenyl diphosphate → all-trans-Pentaprenyl diphosphate + Diphosphate  (cytosol)
   Genes: g.1372.peg.211

10. trans-pentaprenyltranstransferase, EC 2.5.1.90
   Isopentenyl diphosphate + all-trans-Pentaprenyl diphosphate → all-trans-Hexaprenyl diphosphate + Diphosphate  (cytosol)
   Genes: g.1372.peg.211

11. trans-hexaprenyltranstransferase, EC 2.5.1.30
   all-trans-Hexaprenyl diphosphate + Isopentenyl diphosphate → all-trans-Heptaprenyl diphosphate + Diphosphate  (cytosol)
   Genes: unknown gene and g.1372.peg.211

Genes: g.1372.peg.1565, g.1372.peg.1065, g.1372.peg.1277, 411483.3.1694.peg, g.1372.peg.211, g.1372.peg.1665, g.1372.peg.268

Subsystem: Terpenoid backbone biosynthesis